Organism: Pyrenophora teres f. teres 0-1. Proteins placed by automatic annotation (unreviewed entries).

Sub-pathway: L-threonine from L-aspartate
Step 2 of 5: aspartate-semialdehyde dehydrogenase (EC 1.2.1.11). Genes: PTT_16391 (E3S282)
  L-aspartate 4-semialdehyde + phosphate + NADP(+) = 4-phospho-L-aspartate + NADPH + H(+) [RHEA:24284]
Step 3 of 5: homoserine dehydrogenase (EC 1.1.1.3). Genes: PTT_11276 (E3RR65)
  L-homoserine + NADP(+) = L-aspartate 4-semialdehyde + NADPH + H(+) [RHEA:15761]
Step 4 of 5: homoserine kinase (EC 2.7.1.39). Genes: PTT_14058 (E3RXE6)
  L-homoserine + ATP = O-phospho-L-homoserine + ADP + H(+) [RHEA:13985]
Step 5 of 5: threonine synthase (EC 4.2.3.1). Genes: PTT_19137 (E3S898)
  O-phospho-L-homoserine + H2O = L-threonine + phosphate [RHEA:10840]

Pathway: L-threonine biosynthesis (amino-acid biosynthesis) in Pyrenophora teres f. teres 0-1.
